Phosphatidylglycerol biosynthesis in Thioclava atlantica

Class: Phospholipid metabolism. Proteins placed by automatic annotation (unreviewed entries).

Sub-pathway: phosphatidylglycerol from CDP-diacylglycerol
Step 2 of 2: phosphatidylglycerophosphatase (EC 3.1.3.27). Genes: DW2_08022 (A0A085TXB3)
  a 1,2-diacyl-sn-glycero-3-phospho-(1'-sn-glycero-3'-phosphate) + H2O = a 1,2-diacyl-sn-glycero-3-phospho-(1'-sn-glycerol) + phosphate [RHEA:33751]
